# Terpenoid backbone biosynthesis - Caldichromatium japonicum
KEGG pathway cjap00900
Organism: Caldichromatium japonicum (Prokaryotes > Bacteria > other Gammaproteobacteria > Caldichromatium)
The steps and any description are KEGG's general ones. This genome's genes are matched to them by orthology.
Class: Metabolism > Metabolism of terpenoids and polyketides

C5 isoprenoid biosynthesis, non-mevalonate pathway (module M00096, complete in this genome)
Step 1: D-Glyceraldehyde 3-phosphate + Pyruvate <=> 1-Deoxy-D-xylulose 5-phosphate. Pyruvate + D-Glyceraldehyde 3-phosphate <=> 1-Deoxy-D-xylulose 5-phosphate + CO2 (R05636, EC 2.2.1.7). Catalysed by 1-deoxy-D-xylulose-5-phosphate synthase: GWK36_05620.
Step 2: 1-Deoxy-D-xylulose 5-phosphate => 2-C-Methyl-D-erythritol 4-phosphate. 2-C-Methyl-D-erythritol 4-phosphate + NADP+ <=> 1-Deoxy-D-xylulose 5-phosphate + NADPH + H+ (R05688, EC 1.1.1.267). Catalysed by 1-deoxy-D-xylulose-5-phosphate reductoisomerase: GWK36_04075.
Step 3: 2-C-Methyl-D-erythritol 4-phosphate => 4-(Cytidine 5'-diphospho)-2-C-methyl-D-erythritol. 2-C-Methyl-D-erythritol 4-phosphate + CTP <=> 4-(Cytidine 5'-diphospho)-2-C-methyl-D-erythritol + Diphosphate (R05633, EC 2.7.7.60). Catalysed by 2-C-methyl-D-erythritol 4-phosphate cytidylyltransferase: ispD (GWK36_06050).
Step 4: 4-(Cytidine 5'-diphospho)-2-C-methyl-D-erythritol => 2-Phospho-4-(cytidine 5'-diphospho)-2-C-methyl-D-erythritol. 4-(Cytidine 5'-diphospho)-2-C-methyl-D-erythritol + ATP <=> 2-Phospho-4-(cytidine 5'-diphospho)-2-C-methyl-D-erythritol + ADP (R05634, EC 2.7.1.148). Catalysed by 4-diphosphocytidyl-2-C-methyl-D-erythritol kinase: ispE (GWK36_03375).
Step 5: 2-Phospho-4-(cytidine 5'-diphospho)-2-C-methyl-D-erythritol => 2-C-Methyl-D-erythritol 2,4-cyclodiphosphate. 2-Phospho-4-(cytidine 5'-diphospho)-2-C-methyl-D-erythritol <=> 2-C-Methyl-D-erythritol 2,4-cyclodiphosphate + CMP (R05637, EC 4.6.1.12). Catalysed by 2-C-methyl-D-erythritol 2,4-cyclodiphosphate synthase: ispF (GWK36_06055).
Step 6: 2-C-Methyl-D-erythritol 2,4-cyclodiphosphate => 1-Hydroxy-2-methyl-2-butenyl 4-diphosphate. 2-C-Methyl-D-erythritol 2,4-cyclodiphosphate + 2 Reduced ferredoxin <=> 1-Hydroxy-2-methyl-2-butenyl 4-diphosphate + H2O + 2 Oxidized ferredoxin (R08689, EC 1.17.7.1). Catalysed by (E)-4-hydroxy-3-methylbut-2-enyl-diphosphate synthase: ispG (GWK36_09405). Alternatively: 1-Hydroxy-2-methyl-2-butenyl 4-diphosphate + H2O + Oxidized flavodoxin <=> 2-C-Methyl-D-erythritol 2,4-cyclodiphosphate + Reduced flavodoxin (R10859, EC 1.17.7.3). Catalysed by (E)-4-hydroxy-3-methylbut-2-enyl-diphosphate synthase: ispG.
Step 7: 1-Hydroxy-2-methyl-2-butenyl 4-diphosphate => Isopentenyl diphosphate. 1-Hydroxy-2-methyl-2-butenyl 4-diphosphate + 2 Reduced ferredoxin + 2 H+ <=> Isopentenyl diphosphate + 2 Oxidized ferredoxin + H2O (R05884, EC 1.17.7.4). Catalysed by 4-hydroxy-3-methylbut-2-en-1-yl diphosphate reductase: ispH (GWK36_01185).
Step 8: Isopentenyl diphosphate <=> Dimethylallyl diphosphate (R01123, EC 5.3.3.2). Catalysed by isopentenyl-diphosphate Delta-isomerase: GWK36_12590.

C10-C20 isoprenoid biosynthesis, bacteria (module M00364, complete in this genome)
Step 1: Dimethylallyl diphosphate + Isopentenyl diphosphate => Geranyl diphosphate. Dimethylallyl diphosphate + Isopentenyl diphosphate <=> Diphosphate + Geranyl diphosphate (R01658, EC 2.5.1.1). Catalysed by farnesyl diphosphate synthase: ispA (GWK36_09950); geranylgeranyl diphosphate synthase, type II: GWK36_12655.
Step 2: Geranyl diphosphate + Isopentenyl diphosphate => trans,trans-Farnesyl diphosphate. Geranyl diphosphate + Isopentenyl diphosphate <=> Diphosphate + trans,trans-Farnesyl diphosphate (R02003, EC 2.5.1.10). Catalysed by farnesyl diphosphate synthase: ispA; geranylgeranyl diphosphate synthase, type II: GWK36_12655.
Step 3: trans,trans-Farnesyl diphosphate + Isopentenyl diphosphate => Geranylgeranyl diphosphate. trans,trans-Farnesyl diphosphate + Isopentenyl diphosphate <=> Diphosphate + Geranylgeranyl diphosphate (R02061, EC 2.5.1.29). Catalysed by geranylgeranyl diphosphate synthase, type II: GWK36_12655.

Further reactions
* Acetyl-CoA <=> Acetoacetyl-CoA. 2 Acetyl-CoA <=> CoA + Acetoacetyl-CoA (R00238, EC 2.3.1.9). Catalysed by acetyl-CoA C-acetyltransferase: GWK36_02405.
* trans-Anhydromevalonate 5-phosphate => Isopentenyl phosphate. trans-Anhydromevalonate 5-phosphate <=> Isopentenyl phosphate + CO2 (R12895, EC 4.1.1.126). Catalysed by flavin prenyltransferase: GWK36_10950.
* 1-Hydroxy-2-methyl-2-butenyl 4-diphosphate => Dimethylallyl diphosphate. Dimethylallyl diphosphate + 2 Oxidized ferredoxin + H2O <=> 1-Hydroxy-2-methyl-2-butenyl 4-diphosphate + 2 Reduced ferredoxin + 2 H+ (R08210, EC 1.17.7.4). Catalysed by 4-hydroxy-3-methylbut-2-en-1-yl diphosphate reductase: ispH.
* trans,trans-Farnesyl diphosphate => di-trans,poly-cis-Undecaprenyl diphosphate. trans,trans-Farnesyl diphosphate + 8 Isopentenyl diphosphate <=> di-trans,poly-cis-Undecaprenyl diphosphate + 8 Diphosphate (R06447, EC 2.5.1.31). Catalysed by undecaprenyl diphosphate synthase: GWK36_04085.
* trans,trans-Farnesyl diphosphate => all-trans-Octaprenyl diphosphate. trans,trans-Farnesyl diphosphate + 5 Isopentenyl diphosphate <=> all-trans-Octaprenyl diphosphate + 5 Diphosphate (R09248, EC 2.5.1.90). Catalysed by octaprenyl-diphosphate synthase: GWK36_11185.
* Geranylgeranyl diphosphate => Phytyl diphosphate. Geranylgeranyl diphosphate + 3 H+ + 3 NADPH <=> Phytyl diphosphate + 3 NADP+ (R02063, EC 1.3.1.83). Catalysed by geranylgeranyl diphosphate/geranylgeranyl-bacteriochlorophyllide a reductase: GWK36_13340.

Modules complete in this genome
* C10-C20 isoprenoid biosynthesis, bacteria (M00364)
* C5 isoprenoid biosynthesis, non-mevalonate pathway (M00096)
